SDK interactions

Organism: Bos taurus
Source: Reactome R-BTA-373756

Inferred computationally, by protein orthology, from the curated human pathway; names of forms and residue numbers follow that pathway's proteins.

Evidence (PubMed): 12230981, 27644106, 20219992, 18216854, 15703275, 20562105, 26287463

Parent pathway: Cell-cell junction organization

Steps (the source gives no order):

Step 1: SDK2 homophillic interaction
Inputs: 2 SDK2
Outputs: Trans-homophilic SDK2 dimer
Compartment: plasma membrane
Where:
  Trans-homophilic SDK2 dimer = complex of 2 SDK2
Evidence (PubMed): 17307840, 12230981, 26287463

Step 2: SDK1 homophillic interaction
Inputs: 2 SDK1(?-2213)
Outputs: Trans-homophilic SDK1 dimer
Compartment: plasma membrane
Where:
  Trans-homophilic SDK1 dimer = complex of 2 SDK1(?-2213)
Evidence (PubMed): 17307840, 12230981, 26287463

Members (2): SDK1, SDK2